Biotin metabolism - Bacillus cabrialesii
KEGG pathway bcab00780
Organism: Bacillus cabrialesii (Prokaryotes > Bacteria > Bacilli > Bacillus)
Genes are placed on KEGG's reference pathway by orthology. The organism may not use every step.
Class: Metabolism > Metabolism of cofactors and vitamins

Biotin biosynthesis, pimeloyl-ACP/CoA => biotin (module M00123, complete in this genome):
1) Pimeloyl-[acyl-carrier protein] => 8-Amino-7-oxononanoate. Pimeloyl-[acyl-carrier protein] + L-Alanine <=> 8-Amino-7-oxononanoate + Acyl-carrier protein + CO2 (R10124, EC 2.3.1.47). Catalysed by 8-amino-7-oxononanoate synthase: bioF (EFK13_15355).
2) New starting compound: Pimeloyl-CoA => 8-Amino-7-oxononanoate. Pimeloyl-CoA + L-Alanine <=> 8-Amino-7-oxononanoate + CoA + CO2 (R03210, EC 2.3.1.47). Catalysed by 8-amino-7-oxononanoate synthase: bioF.
3) 8-Amino-7-oxononanoate => 7,8-Diaminononanoate. Reaction R03231. No gene is listed for this step.
- Alternative to step 3: 8-Amino-7-oxononanoate => 7,8-Diaminononanoate. L-Lysine + 8-Amino-7-oxononanoate <=> L-2-Aminoadipate 6-semialdehyde + 7,8-Diaminononanoate (R10699, EC 2.6.1.105). Catalysed by lysine---8-amino-7-oxononanoate aminotransferase: bioA (EFK13_15360).
4) 7,8-Diaminononanoate => Dethiobiotin. ATP + 7,8-Diaminononanoate + CO2 <=> ADP + Orthophosphate + Dethiobiotin (R03182, EC 6.3.3.3). Catalysed by dethiobiotin synthetase: bioD (EFK13_15350).
5) Dethiobiotin => Biotin. Dethiobiotin + Sulfur donor + 2 S-Adenosyl-L-methionine + 2 e- + 2 H+ <=> Biotin + 2 L-Methionine + 2 5'-Deoxyadenosine (R01078, EC 2.8.1.6). Catalysed by biotin synthase: bioB (EFK13_15345).

Pimeloyl-ACP biosynthesis, BioC-BioH pathway, malonyl-ACP => pimeloyl-ACP (module M00572, partly present):
1) Malonyl-[acyl-carrier protein] => Malonyl-[acp] methyl ester. Reaction R09543. No gene is listed for this step.
2) Malonyl-[acp] methyl ester => 3-Ketoglutaryl-[acp] methyl ester. Malonyl-[acp] methyl ester + Malonyl-[acyl-carrier protein] <=> 3-Ketoglutaryl-[acp] methyl ester + CO2 + Acyl-carrier protein (R10115, EC 2.3.1.179). Catalysed by 3-oxoacyl-[acyl-carrier-protein] synthase II: fabF (EFK13_06340).
3) 3-Ketoglutaryl-[acp] methyl ester => 3-Hydroxyglutaryl-[acp] methyl ester. 3-Ketoglutaryl-[acp] methyl ester + NADPH + H+ <=> 3-Hydroxyglutaryl-[acp] methyl ester + NADP+ (R10116, EC 1.1.1.100). Catalysed by 3-oxoacyl-[acyl-carrier protein] reductase: fabG (EFK13_08780), EFK13_09260, EFK13_14970, EFK13_16880.
4) 3-Hydroxyglutaryl-[acp] methyl ester => Enoylglutaryl-[acp] methyl ester. 3-Hydroxyglutaryl-[acp] methyl ester <=> Enoylglutaryl-[acp] methyl ester + H2O (R10117, EC 4.2.1.59). Catalysed by 3-hydroxyacyl-[acyl-carrier-protein] dehydratase: fabZ (EFK13_18685).
5) Enoylglutaryl-[acp] methyl ester => Glutaryl-[acp] methyl ester. Enoylglutaryl-[acp] methyl ester + NADPH + H+ <=> Glutaryl-[acp] methyl ester + NADP+ (R10118, EC 1.3.1.10). Catalysed by enoyl-[acyl-carrier protein] reductase I: fabI (EFK13_06540).
6) Glutaryl-[acp] methyl ester => 3-Ketopimeloyl-[acp] methyl ester. Glutaryl-[acp] methyl ester + Malonyl-[acyl-carrier protein] <=> 3-Ketopimeloyl-[acp] methyl ester + CO2 + Acyl-carrier protein (R10119, EC 2.3.1.179). Catalysed by 3-oxoacyl-[acyl-carrier-protein] synthase II: fabF.
7) 3-Ketopimeloyl-[acp] methyl ester => 3-Hydroxypimeloyl-[acp] methyl ester. 3-Ketopimeloyl-[acp] methyl ester + NADPH + H+ <=> 3-Hydroxypimeloyl-[acp] methyl ester + NADP+ (R10120, EC 1.1.1.100). Catalysed by 3-oxoacyl-[acyl-carrier protein] reductase: fabG, EFK13_09260, EFK13_14970, EFK13_16880.
8) 3-Hydroxypimeloyl-[acp] methyl ester => Enoylpimeloyl-[acp] methyl ester. 3-Hydroxypimeloyl-[acp] methyl ester <=> Enoylpimeloyl-[acp] methyl ester + H2O (R10121, EC 4.2.1.59). Catalysed by 3-hydroxyacyl-[acyl-carrier-protein] dehydratase: fabZ.
9) Enoylpimeloyl-[acp] methyl ester => Pimeloyl-[acyl-carrier protein] methyl ester. Enoylpimeloyl-[acp] methyl ester + NADPH + H+ <=> Pimeloyl-[acyl-carrier protein] methyl ester + NADP+ (R10122, EC 1.3.1.10). Catalysed by enoyl-[acyl-carrier protein] reductase I: fabI.
10) Pimeloyl-[acyl-carrier protein] methyl ester => Pimeloyl-[acyl-carrier protein]. Reaction R09725. No gene is listed for this step.

Further reactions:
- Pimelate => Pimeloyl-CoA. ATP + Pimelate + CoA <=> AMP + Diphosphate + Pimeloyl-CoA (R03209, EC 6.2.1.14). Catalysed by 6-carboxyhexanoate--CoA ligase: bioW (EFK13_15365).
- 8-Amino-7-(carboxyamino)nonanoate => Dethiobiotin. 8-Amino-7-(carboxyamino)nonanoate + ATP <=> Dethiobiotin + ADP + Orthophosphate (R12934, EC 6.3.3.3). Catalysed by dethiobiotin synthetase: bioD.
- Biotin => Biotinyl-5'-AMP. ATP + Biotin <=> Diphosphate + Biotinyl-5'-AMP (R01074, EC 6.3.4.15). Catalysed by BirA family transcriptional regulator, biotin operon repressor / biotin---[acetyl-CoA-carboxylase] ligase: EFK13_11380.
- Biotinyl-5'-AMP => Holo-[carboxylase]. Biotinyl-5'-AMP + Apo-[carboxylase] <=> AMP + Holo-[carboxylase] (R05145, EC 6.3.4.15). Catalysed by BirA family transcriptional regulator, biotin operon repressor / biotin---[acetyl-CoA-carboxylase] ligase: EFK13_11380.

Modules complete in this genome:
- Biotin biosynthesis, pimeloyl-ACP/CoA => biotin (M00123)
- Biotin biosynthesis, BioW pathway, pimelate => pimeloyl-CoA => biotin (M00577)
